Methylglyoxal degradation in Channa argus

Class: Secondary metabolite metabolism. Proteins placed by automatic annotation (unreviewed entries).

Sub-pathway: (R)-lactate from methylglyoxal
Step 1 of 2: lactoylglutathione lyase (EC 4.4.1.5). Genes: EXN66_Car002590 (A0A6G1PA56), EXN66_Car018912 (A0A6G1QL79)
  (R)-S-lactoylglutathione = methylglyoxal + glutathione [RHEA:19069]
